Minicystis-rosea (paromita98/RECONSTRUCTION-OF-GENOME-SCALE-METABOLIC-MODEL): pyruvate fermentation to ethanol III
Organism: Minicystis rosea
22 reactions and 3 genes.

reaction | equation | compartment | EC | gene rule | PMID
Ethanol:NAD+ oxidoreductase | NAD + Ethanol <=> H+ + NADH + Acetaldehyde | cytosol | 1.1.1.1 | NZ_CP016211_1_3667514_3666414 | -
acetaldehyde:NAD+ oxidoreductase (CoA-acetylating) | NAD + CoA + Acetaldehyde <=> H+ + NADH + Acetyl-CoA | cytosol | 1.2.1.10 | NZ_CP016211_1_5021312_5022634 | -
pyruvate ferredoxin oxidoreductase | CO2 + H+ + Acetyl-CoA + 2 Reducedferredoxin <=> Pyruvate + CoA + 2 Oxidizedferredoxin | cytosol | 1.2.7.1, 1.2.7.2 | - | -
PDH2 | Pyruvate + 2 H+ + CoA + FMN => CO2 + Acetyl-CoA + FMNH2 | cytosol | 1.2.7.1, 1.2.7.2 | - | -
2-oxobutanoate:ferredoxin 2-oxidoreductase (CoA-propionylating) | CoA + 2-Oxobutyrate + 2 Oxidizedferredoxin => CO2 + H+ + Propionyl-CoA + 2 Reducedferredoxin | cytosol | 1.2.7.1, 1.2.7.2 | - | -
Glycerol:NAD+ oxidoreductase | NAD + Glycerol <=> H+ + NADH + D-Glyceraldehyde | cytosol | 1.1.1.21, 1.1.1.139 | NZ_CP016211_1_14617709_14618524 or NZ_CP016211_1_3667514_3666414 | -
butanal:NAD+ oxidoreductase (CoA-acylating) | NAD + CoA + Butanal <=> H+ + NADH + Butyryl-CoA | cytosol | 1.2.1.10 | NZ_CP016211_1_5021312_5022634 | -
Retinol:NAD+ oxidoreductase | NAD + Retinol <=> H+ + NADH + Retinal | cytosol | 1.1.1.1 | NZ_CP016211_1_3667514_3666414 | -
Propane-1,3-diol:NAD+ 1-oxidoreductase | H+ + NADH + Propanal <=> NAD + Optal | cytosol | 1.1.1.1 | NZ_CP016211_1_3667514_3666414 | -
Phenylethylalcohol:NAD+ oxidoreductase | NAD + 2-phenylethanol <=> H+ + NADH + alpha-Tolualdehyde | cytosol | 1.1.1.90 | NZ_CP016211_1_3667514_3666414 | -
4-Hydroxyphenylethanol:NAD+ oxidoreductase | NAD + Tyrosol <=> H+ + NADH + 4-Hydroxyphenylacetaldehyde | cytosol | 1.1.1.90 | NZ_CP016211_1_3667514_3666414 | -
rxn03282 | NAD + 5beta-Cholestane-3alpha,7alpha,26-triol <=> H+ + NADH + 3alpha,7alpha-Dihydroxy-5beta-cholestan-26-al | cytosol | 1.1.1.1 | NZ_CP016211_1_3667514_3666414 | -
3,4-Dihydroxyphenylethyleneglycol:NAD+ oxidoreductase | NAD + 3,4-Dihydroxyphenylethyleneglycol <=> H+ + NADH + 3,4-Dihydroxymandelaldehyde | cytosol | 1.1.1.1 | NZ_CP016211_1_3667514_3666414 | -
3-Methylbutanol:NAD(P) oxidoreductase | NAD + Isoamyl alcohol <=> H+ + NADH + 3-Methylbutanal | cytosol | 1.1.1.1 | NZ_CP016211_1_3667514_3666414 | -
1-hydroxymethylnaphthalene:NAD+ oxidoreductase | NAD + 1-Naphthalenemethanol <=> H+ + NADH + 1-Naphthaldehyde | cytosol | 1.1.1.1 | NZ_CP016211_1_3667514_3666414 | -
(2-naphthyl)methanol:NAD+ oxidoreductase | NAD + (2-Naphthyl)methanol <=> H+ + NADH + 2-Naphthaldehyde | cytosol | 1.1.1.1 | NZ_CP016211_1_3667514_3666414 | -
Trichloroethanol:NAD+ oxidoreductase | H+ + NADH + Chloral hydrate => H2O + NAD + Trichloroethanol | cytosol | 1.1.1.1 | NZ_CP016211_1_3667514_3666414 | -
alcophosphamide:NAD+ oxidoreductase | H+ + NADH + Aldophosphamide <=> NAD + Alcophosphamide | cytosol | 1.1.1.1 | NZ_CP016211_1_3667514_3666414 | -
2-phenyl-1,3-propanediol monocarbamate:NAD+ oxidoreductase | NAD + 2-Phenyl-1,3-propanediol monocarbamate <=> H+ + NADH + 3-Carbamoyl-2-phenylpropionaldehyde | cytosol | 1.1.1.1 | NZ_CP016211_1_3667514_3666414 | -
4-hydroxy-5-phenyltetrahydro-1,3-oxazin-2-one:NAD+ oxidoreductase | NAD + 4-Hydroxy-5-phenyltetrahydro-1,3-oxazin-2-one <=> H+ + NADH + 5-Phenyl-1,3-oxazinane-2,4-dione | cytosol | 1.1.1.1 | NZ_CP016211_1_3667514_3666414 | -
trans-3-Chloro-2-propene-1-ol:NAD+ oxidoreductase | NAD + trans-3-Chloro-2-propene-1-ol <=> H+ + NADH + 3-Chloroallyl aldehyde | cytosol | 1.1.1.1 | NZ_CP016211_1_3667514_3666414 | -
cis-3-Chloro-2-propene-1-ol:NAD+ oxidoreductase | NAD + cis-3-Chloro-2-propene-1-ol <=> H+ + NADH + cis-3-Chloroallyl aldehyde | cytosol | 1.1.1.1 | NZ_CP016211_1_3667514_3666414 | -

Genes: NZ_CP016211_1_5021312_5022634, NZ_CP016211_1_3667514_3666414, NZ_CP016211_1_14617709_14618524